# Lysosome - Microbacterium elymi
KEGG pathway mely04142
Organism: Microbacterium elymi (Prokaryotes > Bacteria > Actinomycetota > Microbacterium)
Derived from the reference map by orthology, which does not show that the pathway is active here.
Only part of this genome's gene assignments is listed here.
Class: Cellular Processes > Transport and catabolism

[Genes]
  uidA (L2X98_28105): beta-glucuronidase [K01195; EC 3.2.1.31]
  L2X98_21725: beta-N-acetylhexosaminidase [K12373; EC 3.2.1.52]
  L2X98_25255: formylglycine-generating enzyme family protein [K13444; EC 1.8.3.7]
